# Protein biosynthesis > organelle machinery > plastidial ribosome > plastidial ribosome-associated proteins > ribosome biogenesis GTPase (RgbA)

Organism: Arabidopsis thaliana
Source: MapMan bin assignment (PLAZA 5.0)

Genes assigned to this bin (1):
- EMB3129 (GTP-binding family protein)

Identifier: 17.7.2.3.7
Parent bin: Protein biosynthesis > organelle machinery > plastidial ribosome > plastidial ribosome-associated proteins
